EMBL GEMs Desulfobacter curvatus DSM 3379: Transport
Organism: Desulfobacter curvatus DSM 3379
47 reactions and 67 genes.
The model file names no subsystems; reactions are grouped by the subsystem or pathway that their identifiers have in BiGG, VMH, KEGG or MetaCyc, so a group may be only a fragment of its pathway.

1. 2 Phosphoglycolate transport inout via proton symport
   H+ [extracellular space] + 2-Phosphoglycolate [extracellular space] <=> 2-Phosphoglycolate [cytosol] + H+ [cytosol]

2. L arabinitol transport via passive diffusion
   L Arabinitol [extracellular space] <=> L Arabinitol [cytosol]

3. 4 aminobenzoate extracellular to cytosol
   4-Aminobenzoate [extracellular space] <=> 4-Aminobenzoate [cytosol]

4. Adenosine transport in via proton symport
   Adenosine [extracellular space] + H+ [extracellular space] => Adenosine [cytosol] + H+ [cytosol]
   Genes: WP_020590267.1

5. L-alanine transport via ABC system
   ATP [cytosol] + H2O [cytosol] + L-Alanine [extracellular space] => ADP [cytosol] + L-Alanine [cytosol] + H+ [cytosol] + Phosphate [cytosol]
   Genes: (WP_020587185.1 and WP_020587186.1 and WP_020590297.1 and WP_020590298.1 and WP_051085663.1) or (WP_020590297.1 and WP_020590298.1 and WP_020590299.1 and WP_020590300.1 and WP_020590302.1)

6. Cadmium transport out via ABC system, EC 3.6.3.46
   ATP [cytosol] + Cadmium [cytosol] + H2O [cytosol] => ADP [cytosol] + H+ [cytosol] + Phosphate [cytosol] + Cadmium [extracellular space]
   Genes: WP_020586293.1 or WP_020586303.1

7. Citrate transport in via Ni complex
   Citrate [extracellular space] + H+ [extracellular space] + Nickel [extracellular space] => Citrate [cytosol] + H+ [cytosol] + Nickel [cytosol]

8. Cobalt (Co+2) transport via diffusion (extracellular to cytoplasm)
   Co2+ [cytosol] <=> Co2+ [extracellular space]
   Genes: WP_033397675.1

9. Cytosine transport in via proton symport
   Cytosine [extracellular space] + H+ [extracellular space] => Cytosine [cytosol] + H+ [cytosol]

10. Copper export via ATPase, EC 3.6.3.4
   ATP [cytosol] + Cu2+ [cytosol] + H2O [cytosol] => ADP [cytosol] + H+ [cytosol] + Phosphate [cytosol] + Cu2+ [extracellular space]
   Genes: WP_020586303.1 or WP_020586784.1

11. Cytidine transport in via proton symport
   Cytidine [extracellular space] + H+ [extracellular space] => Cytidine [cytosol] + H+ [cytosol]
   Genes: WP_020590267.1

12. D-serine transport via proton symport
   H+ [extracellular space] + D-Serine [extracellular space] <=> H+ [cytosol] + D-Serine [cytosol]

13. Iron (II) transport via ABC system
   ATP [cytosol] + H2O [cytosol] + Fe2+ [extracellular space] => ADP [cytosol] + Fe2+ [cytosol] + H+ [cytosol] + Phosphate [cytosol]
   Genes: WP_020587806.1 or WP_020588332.1 or (WP_020588331.1 and WP_020588332.1)

14. Iron (III) transport via ABC system, EC 3.6.3.30
   ATP [cytosol] + H2O [cytosol] + Fe3+ [extracellular space] => ADP [cytosol] + Fe3+ [cytosol] + H+ [cytosol] + Phosphate [cytosol]
   Genes: (WP_020586187.1 and WP_020587172.1 and WP_020587175.1) or (WP_020586187.1 and WP_020587172.1 and WP_020588274.1) or (WP_020586187.1 and WP_020587172.1 and WP_020588466.1) or (WP_020586187.1 and WP_020587175.1 and WP_020588273.1) or (WP_020586187.1 and WP_020587175.1 and WP_020588464.1) or (WP_020586187.1 and WP_020588273.1 and WP_020588274.1) or (WP_020586187.1 and WP_020588273.1 and WP_020588466.1) or (WP_020586187.1 and WP_020588274.1 and WP_020588464.1) or (WP_020586187.1 and WP_020588464.1 and WP_020588466.1) or (WP_020587172.1 and WP_020587175.1 and WP_020587811.1) or (WP_020587172.1 and WP_020587175.1 and WP_020588465.1) or (WP_020587172.1 and WP_020587175.1 and WP_026259605.1) or (WP_020587172.1 and WP_020587811.1 and WP_020588274.1) or (WP_020587172.1 and WP_020587811.1 and WP_020588466.1) or (WP_020587172.1 and WP_020588274.1 and WP_020588465.1) or (WP_020587172.1 and WP_020588274.1 and WP_026259605.1) or (WP_020587172.1 and WP_020588465.1 and WP_020588466.1) or (WP_020587172.1 and WP_020588466.1 and WP_026259605.1) or (WP_020587175.1 and WP_020587811.1 and WP_020588273.1) or (WP_020587175.1 and WP_020587811.1 and WP_020588464.1) or (WP_020587175.1 and WP_020588273.1 and WP_020588465.1) or (WP_020587175.1 and WP_020588273.1 and WP_026259605.1) or (WP_020587175.1 and WP_020588464.1 and WP_020588465.1) or (WP_020587175.1 and WP_020588464.1 and WP_026259605.1) or (WP_020587811.1 and WP_020588273.1 and WP_020588274.1) or (WP_020587811.1 and WP_020588273.1 and WP_020588466.1) or (WP_020587811.1 and WP_020588274.1 and WP_020588464.1) or (WP_020587811.1 and WP_020588464.1 and WP_020588466.1) or (WP_020588273.1 and WP_020588274.1 and WP_020588465.1) or (WP_020588273.1 and WP_020588274.1 and WP_026259605.1) or (WP_020588273.1 and WP_020588465.1 and WP_020588466.1) or (WP_020588273.1 and WP_020588466.1 and WP_026259605.1) or (WP_020588274.1 and WP_020588464.1 and WP_020588465.1) or (WP_020588274.1 and WP_020588464.1 and WP_026259605.1) or (WP_020588464.1 and WP_020588465.1 and WP_020588466.1) or (WP_020588464.1 and WP_020588466.1 and WP_026259605.1)

15. Iron  III  dicitrate transport via ABC system
   ATP [cytosol] + H2O [cytosol] + 2 Citrate [extracellular space] + Fe3+ [extracellular space] => ADP [cytosol] + 2 Citrate [cytosol] + Fe3+ [cytosol] + H+ [cytosol] + Phosphate [cytosol]
   Genes: (WP_020587486.1 and WP_020587854.1 and WP_020587855.1) or (WP_020587486.1 and WP_020587855.1 and WP_020588273.1) or (WP_020587853.1 and WP_020587854.1 and WP_020587855.1) or (WP_020587853.1 and WP_020587855.1 and WP_020588273.1)

16. D-fructose transport via PEP:Pyr PTS
   Phosphoenolpyruvate [cytosol] + D-Fructose [extracellular space] => D-Fructose 1-phosphate [cytosol] + Pyruvate [cytosol]
   Genes: WP_020587564.1 or WP_020590256.1

17. Fumarate reversible transport via symport
   Fumarate [extracellular space] + H+ [extracellular space] <=> Fumarate [cytosol] + H+ [cytosol]
   Genes: WP_020587346.1

18. L-glutamate transport via ABC system, EC 3.6.3.21
   ATP [cytosol] + H2O [cytosol] + L-Glutamate [extracellular space] => ADP [cytosol] + L-Glutamate [cytosol] + H+ [cytosol] + Phosphate [cytosol]
   Genes: WP_020590108.1 and WP_020590109.1

19. Glucan transport via ATP transporter
   ATP [cytosol] + H2O [cytosol] + Beta-1,3/1,4-glucan (Barley, n=6, Glc beta1->3,4 Glc) [extracellular space] => ADP [cytosol] + H+ [cytosol] + Phosphate [cytosol] + Beta-1,3/1,4-glucan (Barley, n=6, Glc beta1->3,4 Glc) [cytosol]

20. Indoleacetaldehyde transport  extracellular
   Indole 3 acetaldehyde [cytosol] <=> Indole 3 acetaldehyde [extracellular space]

21. L-isoleucine transport via ABC system
   ATP [cytosol] + H2O [cytosol] + L-Isoleucine [extracellular space] => ADP [cytosol] + H+ [cytosol] + L-Isoleucine [cytosol] + Phosphate [cytosol]
   Genes: (WP_020587185.1 and WP_020587186.1 and WP_020590297.1 and WP_020590298.1 and WP_051085663.1) or (WP_020590297.1 and WP_020590298.1 and WP_020590299.1 and WP_020590300.1 and WP_020590302.1)

22. Potassium transport via uniport (facilitated diffusion)
   Potassium [extracellular space] => Potassium [cytosol]
   Genes: WP_020585315.1

23. L-leucine transport via ABC system
   ATP [cytosol] + H2O [cytosol] + L-Leucine [extracellular space] => ADP [cytosol] + H+ [cytosol] + L-Leucine [cytosol] + Phosphate [cytosol]
   Genes: (WP_020587185.1 and WP_020587186.1 and WP_020590297.1 and WP_020590298.1 and WP_051085663.1) or (WP_020590297.1 and WP_020590298.1 and WP_020590299.1 and WP_020590300.1 and WP_020590302.1)

24. L lysine transport out via proton antiport reversible
   L-Lysine [cytosol] + H+ [extracellular space] => H+ [cytosol] + L-Lysine [extracellular space]
   Genes: WP_020589649.1 or WP_020590259.1

25. L malate reversible transport via proton symport
   H+ [extracellular space] + L-Malate [extracellular space] <=> H+ [cytosol] + L-Malate [cytosol]
   Genes: WP_020587346.1

26. MAN1P transport inout via proton symport
   H+ [extracellular space] + D-Mannose 1-phosphate [extracellular space] <=> H+ [cytosol] + D-Mannose 1-phosphate [cytosol]

27. Magnesium transport in/out via permease (no H+)
   Magnesium [extracellular space] => Magnesium [cytosol]
   Genes: WP_020587525.1 or WP_033397675.1

28. Manganese transport in via proton symport
   H+ [extracellular space] + Mn2+ [extracellular space] => H+ [cytosol] + Mn2+ [cytosol]
   Genes: WP_020588025.1

29. NADH: quinone oxidoreductas, NQR-type
   4 H+ [cytosol] + Sodium [cytosol] + NADH [cytosol] + Ubiquinone-8 [cytosol] => NAD+ [cytosol] + Ubiquinol-8 [cytosol] + 3 H+ [periplasm] + Sodium [periplasm]
   Genes: WP_020587314.1 and WP_020587315.1 and WP_020587316.1 and WP_020587317.1 and WP_020587318.1 and WP_020587319.1

30. Ammonia ireversible transport (periplasm)
   H+ [periplasm] + Ammonium [periplasm] => H+ [cytosol] + Ammonium [cytosol]
   Genes: WP_020589238.1

31. Nitrite transport in via proton symport, reversible
   H+ [extracellular space] + Nitrite [extracellular space] <=> H+ [cytosol] + Nitrite [cytosol]

32. Nitrate transport in via proton symport
   H+ [extracellular space] + Nitrate [extracellular space] => H+ [cytosol] + Nitrate [cytosol]

33. O-antigen unit (O5) translocase
   H+ [periplasm] + Undecaprenyl diphosphate galactose-rhamnose-mannose-abequose-acetyl [cytosol] => H+ [cytosol] + Undecaprenyl diphosphate galactose-rhamnose-mannose-abequose-acetyl [periplasm]

34. O-antigen unit (O5) translocase
   Undecaprenyl diphosphate galactose-rhamnose-mannose-abequose-acetyl [periplasm] => Undecaprenyl diphosphate galactose-rhamnose-mannose-abequose-acetyl [extracellular space]

35. Octadecanoate transport via proton symport
   H+ [periplasm] + Octadecanoate (n-C18:0) [periplasm] => H+ [cytosol] + Octadecanoate (n-C18:0) [cytosol]
   Genes: WP_020585860.1

36. Octadecenoate transport via proton symport
   H+ [periplasm] + Octadecenoate (n-C18:1) [periplasm] => H+ [cytosol] + Octadecenoate (n-C18:1) [cytosol]
   Genes: WP_020585860.1

37. PACt2r
   H+ [extracellular space] + Phenylacetic acid [extracellular space] <=> H+ [cytosol] + Phenylacetic acid [cytosol]

38. Pdima translocase
   Phthiocerol dimycocerosate A (Mtb) [cytosol] => Phthiocerol dimycocerosate A (Mtb) [extracellular space]

39. Phosphate transport via ABC system, EC 3.6.3.27
   ATP [cytosol] + H2O [cytosol] + Phosphate [extracellular space] => ADP [cytosol] + H+ [cytosol] + 2 Phosphate [cytosol]
   Genes: WP_020588152.1 or (WP_020588152.1 and WP_020589223.1 and WP_020589224.1 and WP_020589225.1) or (WP_020588153.1 and WP_020588154.1 and WP_020588155.1 and WP_020589226.1)

40. Phosphate transport in/out via three Na+ symporter
   3 Sodium [extracellular space] + Phosphate [extracellular space] => 3 Sodium [cytosol] + Phosphate [cytosol]
   Genes: WP_020589700.1

41. L-proline transport via ABC system
   ATP [cytosol] + H2O [cytosol] + L-Proline [extracellular space] => ADP [cytosol] + H+ [cytosol] + Phosphate [cytosol] + L-Proline [cytosol]
   Genes: WP_020585513.1 and WP_020585514.1 and WP_020585515.1

42. Ferredoxin:NAD oxidoreductase ( 2 protons traslocation)
   3 H+ [cytosol] + NAD+ [cytosol] + Ferredoxin (reduced form 4:2) [cytosol] => NADH [cytosol] + 2 H+ [extracellular space] + Ferredoxin (oxidized form 4:2) [cytosol]
   Genes: WP_020585983.1 and WP_020585986.1 and WP_020585987.1 and WP_020585988.1 and WP_020590144.1 and WP_020590145.1

43. Sulfate transport in via proton symport
   H+ [extracellular space] + Sulfate [extracellular space] => H+ [cytosol] + Sulfate [cytosol]
   Genes: WP_020590250.1

44. Sulfur diffusion
   Sulfur [extracellular space] <=> Sulfur [cytosol]
   Genes: none (spontaneous)

45. Tartrate/succinate antiporter
   Succinate [cytosol] + L-tartrate [extracellular space] <=> L-tartrate [cytosol] + Succinate [extracellular space]

46. Thymidine transport in via proton symport
   H+ [extracellular space] + Thymidine [extracellular space] => H+ [cytosol] + Thymidine [cytosol]
   Genes: WP_020590267.1

47. L-valine transport via ABC system
   ATP [cytosol] + H2O [cytosol] + L-Valine [extracellular space] => ADP [cytosol] + H+ [cytosol] + Phosphate [cytosol] + L-Valine [cytosol]
   Genes: (WP_020587185.1 and WP_020587186.1 and WP_020590297.1 and WP_020590298.1 and WP_051085663.1) or (WP_020590297.1 and WP_020590298.1 and WP_020590299.1 and WP_020590300.1 and WP_020590302.1)